A KEGG organism pathway
Organism: Oryctolagus cuniculus (rabbit) (Eukaryotes > Animals > Mammals > Lagomorpha)
Projected from a reference pathway through KEGG orthologs, so not all of it need apply to this organism.

Interactions and regulation (reference wiring, genes placed by orthology)
* L-Noradrenaline activates ADRB1/ADRB2/ADRB3 and ADRA1A/ADRA1B/ADRA1D.
* ADRB1/ADRB2/ADRB3 activates GNAS/100346323 [GNAS].
* GNAS/100346323 [GNAS] activates ADCY2 group (ADCY2, ADCY3, ADCY4, ADCY5, ADCY6, ADCY7, ADCY8, ADCY9, 103347035 [ADCY1]).
* ADCY2 group activates 3',5'-Cyclic AMP.
* 3',5'-Cyclic AMP activates PRKACA/PRKACB.
* PRKACA/PRKACB acts indirectly on VAMP2.
* ADRA1A/ADRA1B/ADRA1D activates GNAQ.
* GNAQ activates PLCB1 group (PLCB1, PLCB2, PLCB4, PLCB3).
* PLCB1 group activates Diacylglycerol and D-myo-Inositol 1,4,5-trisphosphate.
* Diacylglycerol activates PRKCA/PRKCB/PRKCG.
* D-myo-Inositol 1,4,5-trisphosphate activates ITPR1/ITPR2/ITPR3.
* Acetylcholine activates CHRM3.
* CHRM3 activates GNAQ.
* Calcium cation activates CALML4 group (CALML4, CALM1, CALM2, CALM3, 100347856 [CALM], 103345165 [CALM]).
* Calcium cation acts indirectly on KCNN4, KCNMA1, BEST2 and AQP5.
* CALML4 group activates NOS1.
* NOS1 activates Nitric oxide.
* Nitric oxide activates GUCY1A1/GUCY1A2/GUCY1B1.
* GUCY1A1/GUCY1A2/GUCY1B1 activates 3',5'-Cyclic GMP.
* 3',5'-Cyclic GMP activates PRKG1/PRKG2.
* PRKG1/PRKG2 activates CD38/BST1.
* CD38/BST1 activates Cyclic ADP-ribose.
* Cyclic ADP-ribose activates RYR3.
* AQP5 changes state to AQP5.

Genes
* 100342719: pancreatic alpha-amylase [K01176; EC 3.2.1.1]
* 100343225: pancreatic alpha-amylase [K01176; EC 3.2.1.1]
* 100343481: pancreatic alpha-amylase [K01176; EC 3.2.1.1]
* AMY2A (100343733): pancreatic alpha-amylase [K01176; EC 3.2.1.1]
* CD38 (100009409): CD38 molecule [K01242; EC 3.2.2.6, 2.4.99.20]
* FXYD2 (103349229): sodium/potassium-transporting ATPase subunit gamma [K01538]
* 127482585: sodium/potassium-transporting ATPase subunit gamma (FXYD domain-containing ion transport regulator 2) [K01538]
* ATP1A2 (100008756): sodium/potassium-transporting ATPase subunit alpha-2 [K01539; EC 7.2.2.13]
* ATP1A1 (100302415): ATPase Na+/K+ transporting subunit alpha 1 [K01539; EC 7.2.2.13]
* ATP1A3 (100349382): ATPase Na+/K+ transporting subunit alpha 3 [K01539; EC 7.2.2.13]
* ATP1A4 (100358269): ATPase Na+/K+ transporting subunit alpha 4 [K01539; EC 7.2.2.13]
* ATP1B1 (100008749): ATPase Na+/K+ transporting subunit beta 1 [K01540]
* ATP1B3 (100008788): ATPase Na+/K+ transporting subunit beta 3 [K01540]
* ATP1B2 (100009577): ATPase Na+/K+ transporting subunit beta 2 [K01540]
* ATP1B4 (100350113): ATPase Na+/K+ transporting family member beta 4 [K01540]
* CALML4 (100345526): calmodulin like 4 [K02183]
* 100347856: calmodulin-like protein 3 [K02183]
* CALM1 (100350107): calmodulin 1 [K02183]
* CALM2 (100352392): calmodulin 2 [K02183]
* CALM3 (100354905): calmodulin 3 [K02183]
* 103345165: calmodulin-like protein 3 [K02183]
* PRKCA (100037720): protein kinase [K02677; EC 2.7.11.13]
* CHRM3 (100355313): cholinergic receptor muscarinic 3 [K04131]
* ADRA1A (100009237): adrenoceptor alpha 1A [K04135]
* ADRA1B (100008731): adrenoceptor alpha 1B [K04136]
* ADRA1D (100009398): adrenoceptor alpha 1D [K04137]
* ADRB1 (100338084): adrenoceptor beta 1 [K04141]
* ADRB2 (100340821): adrenoceptor beta 2 [K04142]
* ADRB3 (100339100): adrenoceptor beta 3 [K04143]
* PRKACA (100008815): protein kinase cAMP-activated catalytic subunit alpha [K04345; EC 2.7.11.11]
* PRKACB (100342212): protein kinase cAMP-activated catalytic subunit beta [K04345; EC 2.7.11.11]
* GNAS (100008904): GNAS complex locus [K04632]
* 100346323: neuroendocrine secretory protein 55-like [K04632]
* GNAQ (100340719): guanine nucleotide-binding protein G(q) subunit alpha [K04634]
* KCNMA1 (100008745): potassium calcium-activated channel subfamily M alpha 1 [K04936]
* KCNN4 (100351872): intermediate conductance calcium-activated potassium channel protein 4 [K04945]
* ITPR1 (100009505): inositol 1,4,5-trisphosphate receptor type 1 [K04958]
* ITPR2 (100356806): inositol 1,4,5-trisphosphate receptor type 2 [K04959]
* ITPR3 (100008939): inositol 1,4,5-trisphosphate receptor type 3 [K04960]
* RYR3 (100009545): ryanodine receptor 3 [K04963]
* TRPV6 (100009565): transient receptor potential cation channel subfamily V member 6 [K04975]
* SLC9A1 (100009586): solute carrier family 9 member A1 [K05742]
* ATP2B1 (100009543): ATPase plasma membrane Ca2+ transporting 1 [K05850; EC 7.2.2.10]
* 100339414: plasma membrane calcium-transporting ATPase 4-like [K05850; EC 7.2.2.10]
* ATP2B4 (100353865): ATPase plasma membrane Ca2+ transporting 4 [K05850; EC 7.2.2.10]
* ATP2B2 (100355180): plasma membrane calcium-transporting ATPase 2 [K05850; EC 7.2.2.10]
* 100356734: plasma membrane calcium-transporting ATPase 4 [K05850; EC 7.2.2.10]
* ATP2B3 (100356760): ATPase plasma membrane Ca2+ transporting 3 [K05850; EC 7.2.2.10]
* 103351001: plasma membrane calcium-transporting ATPase 4 [K05850; EC 7.2.2.10]
* 103351031: plasma membrane calcium-transporting ATPase 4-like [K05850; EC 7.2.2.10]
* PLCB1 (100341512): phospholipase [K05858; EC 3.1.4.11]
* PLCB2 (100348672): phospholipase [K05858; EC 3.1.4.11]
* PLCB4 (100350395): phospholipase [K05858; EC 3.1.4.11]
* PLCB3 (103347536): 1-phosphatidylinositol 4,5-bisphosphate phosphodiesterase beta-3 [K05858; EC 3.1.4.11]
* PRKG1 (100008694): protein kinase, cGMP-dependent, type I [K07376; EC 2.7.11.12]
* 103347035: adenylate cyclase type 1 [K08041; EC 4.6.1.1]
* ADCY2 (100009201): adenylate cyclase 2 [K08042; EC 4.6.1.1]
* ADCY3 (100343958): adenylate cyclase 3 [K08043; EC 4.6.1.1]
* ADCY4 (100346742): adenylate cyclase 4 [K08044; EC 4.6.1.1]
* ADCY5 (100009315): adenylate cyclase 5 [K08045; EC 4.6.1.1]
* ADCY6 (100354934): adenylate cyclase 6 [K08046; EC 4.6.1.1]
* ADCY7 (100357357): adenylate cyclase 7 [K08047; EC 4.6.1.1]
* ADCY8 (100337882): adenylate cyclase 8 [K08048; EC 4.6.1.1]
* ADCY9 (100340877): adenylate cyclase 9 [K08049; EC 4.6.1.1]
* AQP5 (100008838): aquaporin-5 [K09867]
* GUCY1A1 (100350099): guanylate cyclase 1 soluble subunit alpha [K12318; EC 4.6.1.2]
* GUCY1A2 (100357621): guanylate cyclase 1 soluble subunit alpha 2 [K12318; EC 4.6.1.2]
* GUCY1B1 (100349851): guanylate cyclase 1 soluble subunit beta [K12319; EC 4.6.1.2]
* LPO (100355726): lactoperoxidase [K12550; EC 1.11.1.7]
* NOS1 (100009243): nitric oxide synthase 1 [K13240; EC 1.14.13.39]
* VAMP2 (100008775): vesicle associated membrane protein 2 [K13504]
* SLC4A2 (100009159): anion exchange protein 2 [K13855]
* 127493714: solute carrier family 4 (anion exchanger), member 2 [K13855]
* BEST2 (100351311): bestrophin-2 [K13879]
* CST3 (100009450): cystatin C [K13899]
* 100340903: lysozyme C [K13915; EC 3.2.1.17]
* 100341160: lysozyme C [K13915; EC 3.2.1.17]
* 108175363: lysozyme C-like [K13915; EC 3.2.1.17]
* CAMP (100009142): antimicrobial protein CAP18 precursor [K13916]
* 103349222: cathelicidin antimicrobial peptide [K13916]
* BST1 (100351817): bone marrow stromal cell antigen 1 [K18152; EC 3.2.2.6, 2.4.99.20]
* PRKG2 (100008781): protein kinase, cGMP-dependent, type II [K19477; EC 2.7.11.12]
* PRKCB (100037719): protein kinase [K19662; EC 2.7.11.13]
* PRKCG (100009102): protein kinase [K19663; EC 2.7.11.13]

The pathway described above: Salivary secretion - Oryctolagus cuniculus (rabbit)
KEGG pathway ocu04970
Class: Organismal Systems > Digestive system

Saliva has manifold functions in maintaining the integrity of the oral tissues, in protecting teeth from caries, in the tasting and ingestion of food, in speech and in the tolerance of tenures, for example. Salivary secretion occurs in response to stimulation by neurotransmitters released from autonomic nerve endings. There are two secretory pathways: protein exocytosis and fluid secretion. Sympathetic stimulation leads to the activation of adenylate cyclase and accumulation of intracellular cAMP. The elevation of cAMP causes the secretion of proteins such as amylase and mucin. In contrast, parasympathetic stimulation activates phospholipase C and causes the elevation of intracellular Ca2+, which leads to fluid secretion; that is, water and ion transport. Ca2+ also induces amylase secretion, but the amount is smaller than that induced by cAMP.
